# Citrate cycle (TCA cycle) - Citromicrobium sp. JL477
KEGG pathway cij00020
Organism: Citromicrobium sp. JL477 (Prokaryotes > Bacteria > Alphaproteobacteria > Citromicrobium)
Derived from the reference map by orthology, which does not show that the pathway is active here.
Only part of this genome's gene assignments is listed here.
Class: Metabolism > Carbohydrate metabolism

Citrate cycle, second carbon oxidation, 2-oxoglutarate => oxaloacetate (module M00011, complete in this genome)
1) 2-Oxoglutarate + Enzyme N6-(lipoyl)lysine => [Dihydrolipoyllysine-residue succinyltransferase] S-succinyldihydrolipoyllysine. 2-Oxoglutarate + Thiamin diphosphate <=> 3-Carboxy-1-hydroxypropyl-ThPP + CO2 (R00621, EC 1.2.4.2). Catalysed by 2-oxoglutarate dehydrogenase E1 component: sucA (WG74_14075). Then: 3-Carboxy-1-hydroxypropyl-ThPP + Enzyme N6-(lipoyl)lysine <=> [Dihydrolipoyllysine-residue succinyltransferase] S-succinyldihydrolipoyllysine + Thiamin diphosphate (R03316, EC 1.2.4.2). Catalysed by 2-oxoglutarate dehydrogenase E1 component: sucA. Alternatively: 2-Oxoglutarate + Enzyme N6-(lipoyl)lysine <=> [Dihydrolipoyllysine-residue succinyltransferase] S-succinyldihydrolipoyllysine + CO2 (R01700, EC 1.2.4.2). Catalysed by 2-oxoglutarate dehydrogenase E1 component: sucA.
2) [Dihydrolipoyllysine-residue succinyltransferase] S-succinyldihydrolipoyllysine <=> Succinyl-CoA + Enzyme N6-(dihydrolipoyl)lysine. Reaction R02570.
3) Enzyme N6-(dihydrolipoyl)lysine <=> Enzyme N6-(lipoyl)lysine. Enzyme N6-(dihydrolipoyl)lysine + NAD+ <=> Enzyme N6-(lipoyl)lysine + NADH + H+ (R07618, EC 1.8.1.4). Catalysed by dihydrolipoyl dehydrogenase: WG74_09490, WG74_14085.
- Alternative to steps 1-2: 2-Oxoglutarate <=> Succinyl-CoA. 2 Reduced ferredoxin + Succinyl-CoA + CO2 + 2 H+ <=> 2 Oxidized ferredoxin + 2-Oxoglutarate + CoA (R01197, EC 1.2.7.11, 1.2.7.3). Catalysed by 2-oxoglutarate/2-oxoacid ferredoxin oxidoreductase subunit alpha: WG74_11275; 2-oxoglutarate/2-oxoacid ferredoxin oxidoreductase subunit beta: WG74_11270.
4) Succinyl-CoA <=> Succinate. ATP + Succinate + CoA <=> ADP + Orthophosphate + Succinyl-CoA (R00405, EC 6.2.1.5). Catalysed by succinyl-CoA synthetase alpha subunit: WG74_14070; succinyl-CoA synthetase beta subunit: sucC (WG74_03080).
5) Succinate <=> Fumarate. Quinone + Succinate <=> Hydroquinone + Fumarate (R02164, EC 1.3.5.1). Catalysed by succinate dehydrogenase flavoprotein subunit: WG74_13200; succinate dehydrogenase iron-sulfur subunit: WG74_11025.
6) Fumarate <=> (S)-Malate. (S)-Malate <=> Fumarate + H2O (R01082, EC 4.2.1.2). Catalysed by fumarate hydratase, class I: WG74_02580; fumarate hydratase, class II: fumC (WG74_06680).
7) (S)-Malate => Oxaloacetate. Reaction R00342 or R00361.

Further reactions
- Acetyl-CoA + Oxaloacetate <=> Citrate. Citrate + CoA <=> Acetyl-CoA + H2O + Oxaloacetate (R00351, EC 2.3.3.1). Catalysed by citrate synthase: gltA (WG74_10805).
- Pyruvate <=> Acetyl-CoA. 2 Reduced ferredoxin + Acetyl-CoA + CO2 + 2 H+ <=> 2 Oxidized ferredoxin + Pyruvate + CoA (R01196, EC 1.2.7.11). Catalysed by 2-oxoglutarate/2-oxoacid ferredoxin oxidoreductase subunit alpha: WG74_11275; 2-oxoglutarate/2-oxoacid ferredoxin oxidoreductase subunit beta: WG74_11270.
- [Dihydrolipoyllysine-residue acetyltransferase] S-acetyldihydrolipoyllysine <=> Acetyl-CoA + Enzyme N6-(dihydrolipoyl)lysine. Acetyl-CoA + Enzyme N6-(dihydrolipoyl)lysine <=> CoA + [Dihydrolipoyllysine-residue acetyltransferase] S-acetyldihydrolipoyllysine (R02569, EC 2.3.1.12). Catalysed by pyruvate dehydrogenase E2 component (dihydrolipoyllysine-residue acetyltransferase): WG74_05640, WG74_09505.

Modules complete in this genome
- Citrate cycle, first carbon oxidation, oxaloacetate => 2-oxoglutarate (M00010)
- Citrate cycle, second carbon oxidation, 2-oxoglutarate => oxaloacetate (M00011)
- Gluconeogenesis, oxaloacetate => fructose-6P (M00003)
